A KEGG organism pathway
Organism: Segatella baroniae (Prokaryotes > Bacteria > Bacteroidota > Segatella)
The steps and any description are KEGG's general ones. This genome's genes are matched to them by orthology.
Only part of this genome's gene assignments is listed here.

Genes:
ligA (L6469_05225): DNA ligase (NAD+) [K01972; EC 6.5.1.2]
dnaB (L6469_02650): replicative DNA helicase [K02314; EC 5.6.2.3]
dnaG (L6469_06420): DNA primase [K02316; EC 2.7.7.101]
polA (L6469_08945): DNA polymerase I [K02335; EC 2.7.7.7]
dnaE (L6469_07555): DNA polymerase III subunit alpha [K02337; EC 2.7.7.7]
dnaN (L6469_04760): DNA polymerase III subunit beta [K02338; EC 2.7.7.7]
holA (L6469_05465): DNA polymerase III subunit delta [K02340; EC 2.7.7.7]
L6469_01050: 3'-5' exonuclease [K02342; EC 2.7.7.7]
L6469_01380: single-stranded DNA-binding protein [K03111]

The pathway described above: DNA replication - Segatella baroniae
KEGG pathway sbao03030
Class: Genetic Information Processing > Replication and repair

A complex network of interacting proteins and enzymes is required for DNA replication. Generally, DNA replication follows a multistep enzymatic pathway. At the DNA replication fork, a DNA helicase (DnaB or MCM complex) precedes the DNA synthetic machinery and unwinds the duplex parental DNA in cooperation with the SSB or RPA. On the leading strand, replication occurs continuously in a 5 to 3 direction, whereas on the lagging strand, DNA replication occurs discontinuously by synthesis and joining of short Okazaki fragments. In prokaryotes, the leading strand replication apparatus consists of a DNA polymerase (pol III core), a sliding clamp (beta), and a clamp loader (gamma delta complex). The DNA primase (DnaG) is needed to form RNA primers. Normally, during replication of the lagging-strand DNA template, an RNA primer is removed either by an RNase H or by the 5 to 3 exonuclease activity of DNA pol I, and the DNA ligase joins the Okazaki fragments. In eukaryotes, three DNA polymerases (alpha, delta, and epsilon) have been identified. DNA primase forms a permanent complex with DNA polymerase alpha. PCNA and RFC function as a clamp and a clamp loader. FEN 1 and RNase H1 remove the RNA from the Okazaki fragments and DNA ligase I joins the DNA.
